Organism: Bos taurus

Receptors in cell-cell communication lists:
FCGR1A: listed by ConnectomeDB2025; inferred from the human pair; PMID 10421785
SDC2 (Syndecan-2): listed by ConnectomeDB2025; inferred from the human pair; PMID 7524669

Ligand: HRG
Protein name: Histidine-rich glycoprotein (Fragments)